4 hydroxyphenylacetate catabolism in Mangrovimonas yunxiaonensis LY01
Subsystem of EMBL GEMs Mangrovimonas yunxiaonensis LY01, a genome-scale metabolic model of Mangrovimonas yunxiaonensis LY01. It holds 5 reactions and 2 genes.
The model file names no subsystems; reactions are grouped by the subsystem or pathway that their identifiers have in BiGG, VMH, KEGG or MetaCyc, so a group may be only a fragment of its pathway.

reaction | equation | compartment | EC | gene rule | PMID
4 hydroxyphenylacetate 3 monooxygenase FADH2 | FADH2 + O2 + 4-Hydroxyphenylacetate → FAD + H2O + 3-4-Dihydroxyphenylacetate | cytosol | 1.14.14.9 | - | -
3 4 dihydroxyphenylacetate 2 3 dioxygenase | O2 + 3-4-Dihydroxyphenylacetate → H+ + 2-Hydroxy-5-carboxymethylmuconate-Semialdehyde | cytosol | 1.13.11.15 | - | -
4 carboxy 2 hydroxymuconate 6 semialdehyde dehydrogenase | H2O + NAD+ + 2-Hydroxy-5-carboxymethylmuconate-Semialdehyde → 2 H+ + NADH + 5-Carboxymethyl-2-hydroxymuconate | cytosol | 1.2.1.60 | WP_036121610.1 | -
5 carboxymethyl 2 hydroxymuconate delta isomerase | 5-Carboxymethyl-2-hydroxymuconate → 5-Carboxy-2-oxohept-3-enedioate | cytosol | 5.3.3.10 | - | -
5 carboxy 2 oxohept 3 enedioate decarboxylation | H+ + 5-Carboxy-2-oxohept-3-enedioate → CO2 + 2-Hydroxyhepta-2-4-dienedioate | cytosol | - | WP_036122348.1 | -

Genes: WP_036121610.1, WP_036122348.1